# Cpsf4
Organism: Rattus norvegicus (translated from human by orthology)
Modification: phosphorylation
Evidence: text mining, prediction, high-throughput screens or automatic expansion of pathway diagrams; not curated as such by hand; the effect may be indirect
Protein name: Cleavage and polyadenylation specificity factor subunit 4

Proteins and sites reported downstream:
1. Esr1: Ser123 [Sparser; PMID 24586459]